Organism: Setophaga kirtlandii. Proteins placed by automatic annotation (unreviewed entries).

Member: NADP-retinol dehydrogenase (EC 1.1.1.300). Genes: Rdh10 (SETKIR_R14120, A0A7L0Q816)
  all-trans-retinol + NADP(+) = all-trans-retinal + NADPH + H(+) [RHEA:25033]

Pathway: retinol metabolism (cofactor metabolism) in Setophaga kirtlandii.
